# RNA processing > organelle machinery > pre-mRNA splicing > mitochondrial RNA splicing > group-II intron splicing > splicing factor (MISF74)

Organism: Carpinus fangiana
Source: MapMan bin assignment (PLAZA 5.0)

Genes assigned to this bin (1):
- Cfa003698

Identifier: 16.11.4.2.1.12
Parent bin: RNA processing > organelle machinery > pre-mRNA splicing > mitochondrial RNA splicing > group-II intron splicing
